Organism: Xanthomonas oryzae pv. oryzae PXO99A. Proteins placed by automatic annotation (unreviewed entries).

Member: 3-hydroxyisobutyrate dehydrogenase (EC 1.1.1.31). Genes: mmsB (PXO_01707, A0A0K0GLZ4)
  3-hydroxy-2-methylpropanoate + NAD(+) = 2-methyl-3-oxopropanoate + NADH + H(+) [RHEA:17681]

Pathway: L-valine degradation (amino-acid degradation) in Xanthomonas oryzae pv. oryzae PXO99A.
